oleate biosynthesis I (plants)

Organism: Elaeis guineensis
Source: OilpalmCyc enzyme list, placed on PMN pathways by enzyme name (computationally predicted pathway/genome database)

Reactions in order:
1. a stearoyl-[acp] + 2 reduced ferredoxin [iron-sulfur] cluster + dioxygen + 2 H+ => an oleoyl-[acp] + 2 oxidized ferredoxin [iron-sulfur] cluster + 2 H2O (EC 1.14.19.2; RXN-7903)
   enzyme: stearoyl-[acyl-carrier-protein] 9-desaturase, encoded by p5.00_sc00051_p0096, p5.00_sc00125_p0015, p5.00_sc00125_p0016, p5.00_sc00147_p0015, p5.00_sc00147_p0017, p5.00_sc00078_p0031, p5.00_sc00229_p0026, p5.00_sc00091_p0032, p5.00_sc00094_p0014
2. an oleoyl-[acp] + H2O => a soluble [acyl-carrier protein] + oleate + H+ (EC 3.1.2.14; 3.1.2.14-RXN)
   enzyme: Oleoyl-[acyl-carrier-protein] hydrolase, encoded by p5.00_sc00104_p0027, p5.00_sc00052_p0027, p5.00_sc00008_p0171, p5.00_sc00078_p0041, p5.00_sc00018_p0248, p5.00_sc00091_p0027, p5.00_sc00039_p0052
3. oleate + coenzyme A + ATP => oleoyl-CoA + AMP + diphosphate (EC 6.2.1.3; RXN-9644)
   enzyme: acyl-CoA synthetase, encoded by p5.00_sc06230_p0001, p5.00_sc00050_p0047, p5.00_sc00126_p0029, p5.00_sc00007_p0229, p5.00_sc00009_p0224, p5.00_sc00012_p0166, p5.00_sc00018_p0100, p5.00_sc00001_p0305, p5.00_sc00271_p0014, p5.00_sc00283_p0010, p5.00_sc00283_p0011, p5.00_sc00364_p0009, p5.00_sc01482_p0002

Genes (29): p5.00_sc00051_p0096, p5.00_sc00125_p0015, p5.00_sc00125_p0016, p5.00_sc00147_p0015, p5.00_sc00147_p0017, p5.00_sc00078_p0031, p5.00_sc00229_p0026, p5.00_sc00091_p0032, p5.00_sc00094_p0014, p5.00_sc00104_p0027, p5.00_sc00052_p0027, p5.00_sc00008_p0171, p5.00_sc00078_p0041, p5.00_sc00018_p0248, p5.00_sc00091_p0027, p5.00_sc00039_p0052, p5.00_sc06230_p0001, p5.00_sc00050_p0047, p5.00_sc00126_p0029, p5.00_sc00007_p0229, p5.00_sc00009_p0224, p5.00_sc00012_p0166, p5.00_sc00018_p0100, p5.00_sc00001_p0305, p5.00_sc00271_p0014, p5.00_sc00283_p0010, p5.00_sc00283_p0011, p5.00_sc00364_p0009, p5.00_sc01482_p0002

Identifier: PWY-5147
Synonyms: stearoyl-ACP desaturation pathway
Pathway class: Oleate Biosynthesis
Part of: superpathway of fatty acid biosynthesis II (plant)
Linked pathways: a stearoyl-[acp] -> stearate biosynthesis II (bacteria and plants)
Evidence in the reference record: computational

Summary (from the reference record of this pathway):
In most plants, the primary products of the fatty acid biosynthesis pathway (fatty acid elongation -- saturated) are palmitoyl-ACP (16:0-ACP) and stearoyl-ACP (18:0-ACP) which give rise to the two commonly found saturated fatty acids palmitate (16:0) and stearate (18:0) respectively. In addition to saturated fatty acids, plants also produce a large amount of unsaturated fatty acids such as 16:1, 16:2, 16:3, 18:1, 18:2, and 18:3. Stearoyl-ACP desaturase (a delta9 desaturase) is ubiquitous to plants. It introduces the first double bond to stearoyl-ACP in generating oleoyl-ACP (18:1-ACP) which gives rise to oleate (18:1), the most common mono-unsaturated fatty acid. After free oleate and palmitate have been incorporated into lipids, additional double bounds are inserted to give rise to 16:1, 16:2, 16:3, 18:2, and 18:3 unsaturated fatty acids (glycolipid desaturation, phospholipid desaturation).
